ABC transporters - Stutzerimonas zhaodongensis
KEGG pathway pzd02010
Organism: Stutzerimonas zhaodongensis (Prokaryotes > Bacteria > other Gammaproteobacteria > Stutzerimonas)
Genes are placed on KEGG's reference pathway by orthology. The organism may not use every step.
Class: Environmental Information Processing > Membrane transport

## Interactions and regulation (reference wiring, genes placed by orthology)
Sulfate/Thiosulfate is linked to the complex of KQ248_08090 [cysA] + cysW + cysT (relation type not given).
Orthophosphate is linked to the complex of pstB + pstA + KQ248_06220 [pstC] + KQ248_06215 [pstS]/KQ248_11730 [pstS]/KQ248_16555 [pstS] (relation type not given).
Nitrate/Nitrite/Cyanate is linked to the complex of KQ248_13415 [nrtC] + KQ248_13420 [nrtB] + KQ248_13425 [nrtA] (relation type not given).
Orthophosphoric monoester is linked to the complex of KQ248_10760 [phnC] + phnE/KQ248_10755 [phnE] + KQ248_10765 [phnD] (relation type not given).
Lipopolysaccharide is linked to the complex of KQ248_07395 [wzt] + KQ248_07390 [wzm] (relation type not given).
Alkanesulfonate is linked to the complex of ssuB/KQ248_08135 [ssuB] + ssuC/KQ248_08140 [ssuC] + KQ248_08130 [ssuA]/KQ248_08145 [ssuA]/KQ248_08170 [ssuA] (relation type not given).
Spermidine/Putrescine is linked to KQ248_02330 [potD] (relation type not given).
Fe3+ is linked to the complex of KQ248_11465 [afuC] + KQ248_06025 [afuB] + KQ248_06020 [afuA] (relation type not given).
Molybdate is linked to the complex of modC + modB + modA (relation type not given).
L-Amino acid is linked to the complex of KQ248_20895 [aapP] + KQ248_20900 [aapM] + KQ248_20905 [aapQ] + KQ248_20910 [aapJ] (relation type not given).
Lipoprotein is linked to the complex of lolD/KQ248_12645 [lolD] + KQ248_12650 [lolC_E_F]/KQ248_19315 [lolC_E_F]/KQ248_19325 [lolC_E_F] (relation type not given).
Putrescine is linked to the complex of KQ248_05200 [potI] + potA + KQ248_05180 [potF]/KQ248_05185 [potF] + KQ248_05195 [potH] (relation type not given).
Lipopolysaccharide is linked to the complex of lptB + lptG + lptF (relation type not given).
Heme is linked to the complex of ccmB + KQ248_12485 [ccmC] (relation type not given).
Maltose/Maltodextrin is linked to the complex of ugpC/malK/KQ248_17315 [msmX] + malG + malF + malE (relation type not given).
Galactose oligosaccharide/Cyclomaltodextrin/Maltodextrin is linked to ugpC/malK/KQ248_17315 [msmX] (relation type not given).
L-Lysine/L-Arginine/L-Ornithine is linked to the complex of KQ248_05805 [putative lysine/arginine/ornithine/histidine/octopine transport system permease protein] + KQ248_05815 [putative lysine/arginine/ornithine/histidine/octopine transport system ATP-binding protein] + KQ248_05800 [putative lysine/arginine/ornithine/histidine/octopine transport system permease protein] + KQ248_05810 [putative lysine/arginine/ornithine/histidine/octopine transport system substrate-binding protein] (relation type not given).
L-Valine/L-Leucine/L-Isoleucine is linked to the complex of KQ248_07980 [livF]/KQ248_10720 [livF]/KQ248_14965 [livF] + livG/KQ248_07975 [livG]/KQ248_14960 [livG] + KQ248_07970 [livM]/KQ248_10730 [livM]/KQ248_14980 [livM] + livH/KQ248_07965 [livH]/KQ248_14975 [livH] + KQ248_07985 [livK] group (KQ248_07985 [livK], KQ248_10740 [livK], KQ248_14970 [livK], KQ248_15545 [livK], KQ248_20705 [livK]) (relation type not given).
Melibiose/Raffinose/Isomaltotriose is linked to KQ248_17315 [msmX] (relation type not given).
Mannitol/D-Sorbitol is linked to the complex of ugpC/malK/KQ248_17315 [msmX] + KQ248_16580 [smoG] + KQ248_16575 [smoF] + KQ248_16570 [smoE] (relation type not given).
D-Methionine is linked to the complex of KQ248_03450 [metN] + KQ248_03455 [metI] + KQ248_03460 [metQ] (relation type not given).
Urea is linked to the complex of urtE + urtD + urtC + urtB + urtA (relation type not given).
Sucrose/Maltose/alpha,alpha-Trehalose is linked to KQ248_17315 [msmX] (relation type not given).
Dipeptide/Heme/5-Aminolevulinate is linked to the complex of KQ248_14295 [dppF] + KQ248_14300 [dppD] + KQ248_14305 [dppC] + KQ248_14310 [dppB] + KQ248_14315 [dppA] (relation type not given).
alpha,alpha-Trehalose/Maltose is linked to ugpC/malK (relation type not given).
Cellobiose is linked to KQ248_17315 [msmX] (relation type not given).
alpha-1,5-L-Arabinobiose/alpha-1,5-L-Arabinotriose/alpha-1,5-L-Arabinotetraose is linked to KQ248_17315 [msmX] (relation type not given).
Chitobiose is linked to KQ248_17315 [msmX] (relation type not given).
Phospholipid is linked to the complex of KQ248_05300 [mlaF]/KQ248_09670 [mlaF] + mlaE/KQ248_05305 [mlaE] + KQ248_09685 [mlaC] + mlaD/KQ248_05295 [mlaD] + KQ248_09690 [mlaB] (relation type not given).
Vitamin B12 is linked to KQ248_08700 [btuF] (relation type not given).
Coelichelin/Fe-enterobactin is linked to the complex of KQ248_15250 [fagD] + KQ248_15265 [fepD] + KQ248_15255 [fepC] + KQ248_15260 [fepG] (relation type not given).
D-Glucose/D-Mannose is linked to the complex of KQ248_17315 [msmX] + KQ248_17320 [gtsC] + KQ248_17325 [gtsB] + KQ248_17330 [gtsA] (relation type not given).
Adenosine/Inosine/Uridine is linked to the complex of KQ248_04980 [bmpA]/KQ248_18165 [bmpA] + KQ248_04995 [nupC]/KQ248_18150 [nupC] + KQ248_04985 [nupA]/KQ248_18140 [nupA] + KQ248_04990 [nupB]/KQ248_18145 [nupB] (relation type not given).
Zinc cation is linked to the complex of znuC + znuB + KQ248_03420 [znuA] (relation type not given).
Glycerol is linked to the complex of KQ248_16165 [glpS] + KQ248_16150 [glpQ] + KQ248_16155 [glpP] + KQ248_16140 [glpV] + KQ248_16160 [glpT] (relation type not given).

## Genes
KQ248_08105: sulfate ABC transporter substrate-binding protein [K23163]
cysT (KQ248_08100): sulfate ABC transporter permease subunit CysT [K02046]
cysW (KQ248_08095): sulfate ABC transporter permease subunit CysW [K02047]
KQ248_08090: sulfate ABC transporter ATP-binding protein [K02045; EC 7.3.2.3]
KQ248_13425: ABC transporter substrate-binding protein [K15576]
KQ248_13420: ABC transporter permease [K15577]
KQ248_13415: ABC transporter ATP-binding protein [K15578; EC 7.3.2.4]
KQ248_08130: ABC transporter substrate-binding protein [K15553]
KQ248_08145: ABC transporter substrate-binding protein [K15553]
KQ248_08170: sulfonate ABC transporter substrate-binding protein [K15553]
KQ248_08140: ABC transporter permease [K15554]
ssuC (KQ248_08180): aliphatic sulfonate ABC transporter permease SsuC [K15554]
KQ248_08135: ABC transporter ATP-binding protein [K15555; EC 7.6.2.14]
ssuB (KQ248_08185): aliphatic sulfonates ABC transporter ATP-binding protein [K15555; EC 7.6.2.14]
modA (KQ248_12830): molybdate ABC transporter substrate-binding protein [K02020]
modB (KQ248_12825): molybdate ABC transporter permease subunit [K02018]
modC (KQ248_12820): molybdenum ABC transporter ATP-binding protein [K02017; EC 7.3.2.5]
KQ248_06020: extracellular solute-binding protein [K02012]
KQ248_06025: iron ABC transporter permease [K02011]
KQ248_11465: ABC transporter ATP-binding protein [K02010; EC 7.2.2.7]
KQ248_02330: spermidine/putrescine ABC transporter substrate-binding protein [K11069]
KQ248_05180: polyamine ABC transporter substrate-binding protein [K11073]
KQ248_05185: polyamine ABC transporter substrate-binding protein [K11073]
KQ248_05200: ABC transporter permease subunit [K11074]
KQ248_05195: ABC transporter permease subunit [K11075]
potA (KQ248_05190): polyamine ABC transporter ATP-binding protein [K11076; EC 7.6.2.16]
malE (KQ248_18665): maltose/maltodextrin ABC transporter substrate-binding protein MalE [K10108]
malF (KQ248_18660): maltose ABC transporter permease MalF [K10109]
malG (KQ248_18655): maltose ABC transporter permease MalG [K10110]
ugpC (KQ248_16585): sn-glycerol-3-phosphate ABC transporter ATP-binding protein UgpC [K10111; EC 7.5.2.-]
malK (KQ248_18630): maltose/maltodextrin ABC transporter ATP-binding protein MalK [K10111; EC 7.5.2.-]
KQ248_17315: ABC transporter ATP-binding protein [K10112; EC 7.5.2.-]
KQ248_16570: sugar ABC transporter substrate-binding protein [K10227]
KQ248_16575: sugar ABC transporter permease [K10228]
KQ248_16580: carbohydrate ABC transporter permease [K10229]
KQ248_09685: ABC transporter substrate-binding protein [K07323]
KQ248_05295: MCE family protein [K02067]
mlaD (KQ248_09680): outer membrane lipid asymmetry maintenance protein MlaD [K02067]
KQ248_05305: ABC transporter permease [K02066]
mlaE (KQ248_09675): lipid asymmetry maintenance ABC transporter permease subunit MlaE [K02066]
KQ248_09690: STAS domain-containing protein [K07122]
KQ248_05300: ATP-binding cassette domain-containing protein [K02065]
KQ248_09670: ATP-binding cassette domain-containing protein [K02065]
KQ248_04980: BMP family ABC transporter substrate-binding protein [K07335]
KQ248_18165: BMP family ABC transporter substrate-binding protein [K07335]
KQ248_04990: ABC transporter permease [K23535]
KQ248_18145: ABC transporter permease [K23535]
KQ248_04995: ABC transporter permease [K23536]
KQ248_18150: ABC transporter permease [K23536]
KQ248_04985: ABC transporter ATP-binding protein [K23537]
KQ248_18140: ABC transporter ATP-binding protein [K23537]
KQ248_17330: ABC transporter substrate-binding protein [K17315]
KQ248_17325: sugar ABC transporter permease [K17316]
KQ248_17320: carbohydrate ABC transporter permease [K17317]
KQ248_16140: ABC transporter substrate-binding protein [K17321]
KQ248_16155: sugar ABC transporter permease [K17322]
KQ248_16150: carbohydrate ABC transporter permease [K17323]
KQ248_16165: ABC transporter ATP-binding protein [K17324]
KQ248_16160: ABC transporter ATP-binding protein [K17325]
KQ248_06215: phosphate ABC transporter substrate-binding protein PstS family protein [K02040]
KQ248_11730: PstS family phosphate ABC transporter substrate-binding protein [K02040]
KQ248_16555: substrate-binding domain-containing protein [K02040]
KQ248_06220: ABC transporter permease subunit [K02037]
pstA (KQ248_06225): phosphate ABC transporter permease PstA [K02038]
pstB (KQ248_06230): phosphate ABC transporter ATP-binding protein PstB [K02036; EC 7.3.2.1]
KQ248_10765: putative selenate ABC transporter substrate-binding protein [K02044]
phnE (KQ248_10750): phosphonate ABC transporter, permease protein PhnE [K02042]
KQ248_10755: ABC transporter permease [K02042]
KQ248_10760: phosphonate ABC transporter ATP-binding protein [K02041; EC 7.3.2.2]
KQ248_20910: amino acid ABC transporter substrate-binding protein [K09969]
KQ248_20905: amino acid ABC transporter permease [K09970]
KQ248_20900: amino acid ABC transporter permease [K09971]
KQ248_20895: amino acid ABC transporter ATP-binding protein [K09972; EC 7.4.2.1]
KQ248_05810: ABC transporter substrate-binding protein [K23055]
KQ248_05805: ABC transporter permease subunit [K23056]
KQ248_05800: ABC transporter permease [K23057]
KQ248_05815: ABC transporter ATP-binding protein [K23058; EC 7.4.2.1]
KQ248_07985: ABC transporter substrate-binding protein [K01999]
KQ248_10740: branched-chain amino acid ABC transporter substrate-binding protein [K01999]
KQ248_14970: ABC transporter substrate-binding protein [K01999]
KQ248_15545: ABC transporter substrate-binding protein [K01999]
KQ248_20705: ABC transporter substrate-binding protein [K01999]
KQ248_07965: branched-chain amino acid ABC transporter permease [K01997]
livH (KQ248_10735): high-affinity branched-chain amino acid ABC transporter permease LivH [K01997]
KQ248_14975: branched-chain amino acid ABC transporter permease [K01997]
KQ248_07970: branched-chain amino acid ABC transporter permease [K01998]
KQ248_10730: high-affinity branched-chain amino acid ABC transporter permease LivM [K01998]
KQ248_14980: branched-chain amino acid ABC transporter permease [K01998]
KQ248_07975: ABC transporter ATP-binding protein [K01995]
livG (KQ248_10725): high-affinity branched-chain amino acid ABC transporter ATP-binding protein LivG [K01995]
KQ248_14960: ABC transporter ATP-binding protein [K01995]
KQ248_07980: ABC transporter ATP-binding protein [K01996]
KQ248_10720: ATP-binding cassette domain-containing protein [K01996]
KQ248_14965: ABC transporter ATP-binding protein [K01996]
KQ248_03460: MetQ/NlpA family ABC transporter substrate-binding protein [K02073]
KQ248_03455: ABC transporter permease [K02072]
KQ248_03450: methionine ABC transporter ATP-binding protein [K02071]
urtA (KQ248_08015): urea ABC transporter substrate-binding protein [K11959]
urtB (KQ248_08010): urea ABC transporter permease subunit UrtB [K11960]
urtC (KQ248_08005): urea ABC transporter permease subunit UrtC [K11961]
urtD (KQ248_08000): urea ABC transporter ATP-binding protein UrtD [K11962]
urtE (KQ248_07995): urea ABC transporter ATP-binding subunit UrtE [K11963]
KQ248_14315: ABC transporter substrate-binding protein [K12368]
KQ248_14310: ABC transporter permease subunit [K12369]
KQ248_14305: ABC transporter permease subunit [K12370]
KQ248_14300: ABC transporter ATP-binding protein [K12371]
KQ248_14295: ABC transporter ATP-binding protein [K12372]
KQ248_16435: extracellular solute-binding protein [K13893]
KQ248_16440: extracellular solute-binding protein [K13893]
KQ248_16445: microcin C ABC transporter permease YejB [K13894]
KQ248_16450: ABC transporter permease [K13895]
KQ248_08390: ABC transporter ATP-binding protein [K13896]
KQ248_16455: ABC transporter ATP-binding protein [K13896]
KQ248_15250: ABC transporter substrate-binding protein [K25286]
KQ248_15265: iron ABC transporter permease [K23186]
KQ248_15260: iron ABC transporter permease [K23187]
KQ248_15255: ABC transporter ATP-binding protein [K23188; EC 7.2.2.17, 7.2.2.-]
KQ248_08700: cobalamin-binding protein [K06858]
KQ248_03420: zinc ABC transporter substrate-binding protein [K09815]
znuB (KQ248_03435): zinc ABC transporter permease subunit ZnuB [K09816]
znuC (KQ248_03430): zinc ABC transporter ATP-binding protein ZnuC [K09817; EC 7.2.2.20]
KQ248_07390: ABC transporter permease [K09690]
KQ248_07395: ABC transporter ATP-binding protein [K09691; EC 7.5.2.14]
KQ248_12650: ABC transporter permease [K09808]
KQ248_19315: lipoprotein-releasing ABC transporter permease subunit [K09808]
KQ248_19325: lipoprotein-releasing ABC transporter permease subunit [K09808]
KQ248_12645: ABC transporter ATP-binding protein [K09810; EC 7.6.2.-]
lolD (KQ248_19320): lipoprotein-releasing ABC transporter ATP-binding protein LolD [K09810; EC 7.6.2.-]
ccmD (KQ248_12490): heme exporter protein CcmD [K02196]
KQ248_12485: heme ABC transporter permease [K02195]
ccmB (KQ248_12480): heme exporter protein CcmB [K02194]
lptF (KQ248_11205): LPS export ABC transporter permease LptF [K07091]
lptG (KQ248_11210): LPS export ABC transporter permease LptG [K11720]
lptB (KQ248_09645): LPS export ABC transporter ATP-binding protein [K06861; EC 7.5.2.5]
KQ248_22220: ABC transporter permease [K19341]
KQ248_22225: ABC transporter ATP-binding protein [K19340]
KQ248_22385: ABC transporter ATP-binding protein [K19340]
ftsX (KQ248_06430): permease-like cell division protein FtsX [K09811]
ftsE (KQ248_06425): cell division ATP-binding protein FtsE [K09812]
msbA (KQ248_07305): lipid A export permease/ATP-binding protein MsbA [K11085; EC 7.5.2.6]
KQ248_03740: ABC transporter ATP-binding protein/permease [K18893]
KQ248_07365: type I secretion system permease/ATPase [K12536]
